A KEGG organism pathway
Organism: Phenylobacterium montanum (Prokaryotes > Bacteria > Alphaproteobacteria > Phenylobacterium)
Derived from the reference map by orthology, which does not show that the pathway is active here.

Interactions and regulation (reference wiring, genes placed by orthology)
* KCG34_19790 [aspartyl protease family protein]/KCG34_23145 [aspartyl protease family protein] activates KCG34_22095 [podJ].
* KCG34_22095 [podJ] binds KCG34_13500 [pleC].
* KCG34_13500 [pleC] activates KCG34_24675 [pleD] by phosphorylation.
* KCG34_13500 [pleC] inhibits KCG34_24670 [divK] by dephosphorylation.
* KCG34_13500 [pleC] binds KCG34_13345 [divJ].
* KCG34_24670 [divK] inhibits KCG34_22830 [cckA].
* KCG34_22830 [cckA] activates KCG34_16870 [chpT] by phosphorylation.
* KCG34_16870 [chpT] activates KCG34_05675 [ctrA]/KCG34_09375 [ctrA]/KCG34_10865 [ctrA] by phosphorylation.
* KCG34_16870 [chpT] inhibits KCG34_14785 [cpdR] by phosphorylation.
* KCG34_05675 [ctrA]/KCG34_09375 [ctrA]/KCG34_10865 [ctrA] induces expression of KCG34_24670 [divK], hfaA, hfaB, KCG34_20840 [ftsQ], ftsZ, ftsA, KCG34_22315 [ftsW], murG, KCG34_13320 [ccrM], KCG34_01450 [flp] group (KCG34_01450 [flp], KCG34_01455 [flp], KCG34_01460 [flp], KCG34_16925 [flp], KCG34_21785 [flp], KCG34_23920 [flp]), KCG34_24675 [pleD], KCG34_24565 [dgcB] and KCG34_16690 [rcdA].
* KCG34_05675 [ctrA]/KCG34_09375 [ctrA]/KCG34_10865 [ctrA] represses expression of KCG34_22095 [podJ].
* KCG34_13345 [divJ] activates KCG34_24670 [divK] and KCG34_24675 [pleD] by phosphorylation.
* dnaA/KCG34_25605 [dnaA] induces expression of KCG34_18995 [gcrA]/KCG34_25670 [gcrA], KCG34_22095 [podJ] and KCG34_03745 [dnaB]/KCG34_18030 [dnaB].
* KCG34_18995 [gcrA]/KCG34_25670 [gcrA] induces expression of KCG34_05675 [ctrA]/KCG34_09375 [ctrA]/KCG34_10865 [ctrA], KCG34_22095 [podJ] and KCG34_13500 [pleC].
* KCG34_18995 [gcrA]/KCG34_25670 [gcrA] represses expression of KCG34_03745 [dnaB]/KCG34_18030 [dnaB].
* lon inhibits KCG34_13320 [ccrM].
* The complex of KCG34_00880 [clpP]/KCG34_21255 [clpP] + clpX inhibits KCG34_19960 [pdeA] and KCG34_05675 [ctrA]/KCG34_09375 [ctrA]/KCG34_10865 [ctrA].
* The complex of KCG34_00880 [clpP]/KCG34_21255 [clpP] + clpX inhibits KCG34_14785 [cpdR].
* KCG34_19960 [pdeA] inhibits KCG34_24565 [dgcB].

Genes
* dnaA (KCG34_14440): chromosomal replication initiator protein DnaA [K02313]
* KCG34_25605: hypothetical protein [K02313]
* KCG34_03745: replicative DNA helicase [K02314; EC 5.6.2.3]
* KCG34_18030: replicative DNA helicase [K02314; EC 5.6.2.3]
* KCG34_18995: GcrA cell cycle regulator [K13583]
* KCG34_25670: GcrA cell cycle regulator [K13583]
* KCG34_05675: response regulator transcription factor [K13584]
* KCG34_09375: response regulator transcription factor [K13584]
* KCG34_10865: response regulator transcription factor [K13584]
* KCG34_13320: site-specific DNA-methyltransferase [K13581; EC 2.1.1.72]
* lon (KCG34_00905): endopeptidase La [K01338; EC 3.4.21.53]
* lon (KCG34_17695): endopeptidase La [K01338; EC 3.4.21.53]
* ftsZ (KCG34_04990): cell division protein FtsZ [K03531]
* KCG34_20840: cell division protein FtsQ/DivIB [K03589]
* ftsA (KCG34_20845): cell division protein FtsA [K03590]
* KCG34_22315: cell division protein FtsW [K03588; EC 2.4.99.28]
* murG (KCG34_22320): undecaprenyldiphospho-muramoylpentapeptide beta-N-acetylglucosaminyltransferase [K02563; EC 2.4.1.227]
* hfaA (KCG34_08430): holdfast anchoring protein HfaA [K13585]
* hfaB (KCG34_08435): holdfast anchoring protein HfaB [K13586]
* KCG34_22095: SEL1-like repeat protein [K13582]
* KCG34_19790: TIGR02281 family clan AA aspartic protease [K06985]
* KCG34_23145: TIGR02281 family clan AA aspartic protease [K06985]
* KCG34_01080: site-2 protease family protein [K11749; EC 3.4.24.-]
* KCG34_13500: PAS domain-containing sensor histidine kinase [K07716; EC 2.7.13.3]
* KCG34_13345: HAMP domain-containing histidine kinase [K11357; EC 2.7.13.3]
* KCG34_24670: response regulator [K11443]
* KCG34_22830: response regulator [K13587; EC 2.7.13.3]
* KCG34_16870: histidine phosphotransferase [K13588]
* KCG34_14785: response regulator [K13589]
* clpX (KCG34_00900): ATP-dependent Clp protease ATP-binding subunit ClpX [K03544]
* KCG34_00880: ATP-dependent Clp protease proteolytic subunit [K01358; EC 3.4.21.92]
* KCG34_21255: ATP-dependent Clp protease proteolytic subunit [K01358; EC 3.4.21.92]
* KCG34_24675: PleD family two-component system response regulator [K02488; EC 2.7.7.65]
* KCG34_24565: GGDEF domain-containing protein [K13590; EC 2.7.7.65]
* KCG34_03085: diguanylate cyclase [K13591]
* KCG34_16690: DUF1465 family protein [K13592]
* KCG34_19960: bifunctional diguanylate cyclase/phosphodiesterase [K13245; EC 3.1.4.52]
* KCG34_21980: EAL domain-containing protein [K13593]
* KCG34_01450: Flp family type IVb pilin [K02651]
* KCG34_01455: Flp family type IVb pilin [K02651]
* KCG34_01460: Flp family type IVb pilin [K02651]
* KCG34_16925: Flp family type IVb pilin [K02651]
* KCG34_21785: Flp family type IVb pilin [K02651]
* KCG34_23920: Flp family type IVb pilin [K02651]

Name of this pathway: Cell cycle - Caulobacter - Phenylobacterium montanum
KEGG pathway caul04112
Class: Cellular Processes > Cell growth and death

Cell cycle progression of Caulobacter crescentus is implemented by an elaborate transcriptional regulatory network. During the life cycle, Caulobacter divides asymmetrically producing two distinct cell types with specialized development programs. The sessile stalked cell immediately initiates a new round of division cycle, whereas the motile swarmer cell remains in the G1 phase for a defined interval before differentiating into the stalked cell and entering into the S phase. The division process is centered around three master regulator proteins, DnaA, GcrA, and CtrA. DnaA and GcrA together drive the synthesis of proteins needed to complete DNA replication. CtrA controls the transcription of a diverse group of genes, which are required for essential morphological, metabolic, and cell cycle events.
